# PPAR signaling pathway - Dryobates pubescens (Downy woodpecker)
KEGG pathway dpub03320
Organism: Dryobates pubescens (Downy woodpecker) (Eukaryotes > Animals > Birds > other Telluraves)
Derived from the reference map by orthology, which does not show that the pathway is active here.
Class: Organismal Systems > Endocrine system

Peroxisome proliferator-activated receptors (PPARs) are nuclear hormone receptors that are activated by fatty acids and their derivatives. PPAR has three subtypes (PPARalpha, beta/delta, and gamma) showing different expression patterns in vertebrates. Each of them is encoded in a separate gene and binds fatty acids and eicosanoids. PPARalpha plays a role in the clearance of circulating or cellular lipids via the regulation of gene expression involved in lipid metabolism in liver and skeletal muscle. PPARbeta/delta is involved in lipid oxidation and cell proliferation. PPARgamma promotes adipocyte differentiation to enhance blood glucose uptake.

Interactions and regulation (reference wiring, genes placed by orthology)
* Key: -> activation, -| inhibition, => induced expression, =| repressed expression, --- binding, -+- dissociation, ..> indirect effect, -/- lost interaction, ... state change.
* Leukotriene B4/8(S)-HETE -> PPARA (phosphorylation)
* 9-cis-Retinoic acid -> RXRA/RXRG (phosphorylation)
* the complex of PPARA + RXRA/RXRG => HMGCS2/HMGCS1; PLTP; ME1/ME3; SCD/SCD5; FADS2; 104303479 [CYP7A1]; 104298110 [CYP8B1]; NR1H3; DBI; FABP1; SLC27A4; LPL; ACSL6 group (ACSL6, ACSL3, ACSL4, ACSL5, ACSL1, ACSBG1, ACSBG2); EHHADH; ACAA1; SCP2; ACOX1/ACOX3/ACOX2; CPT1A/CPT1B; CPT2; ACADM; ANGPTL4
* the complex of PPARD + RXRA/RXRG => FABP3; CPT1A/CPT1B; ACADL; LPL; ACOX1/ACOX3/ACOX2; ANGPTL4; ILK; PDPK1
* 9(S)-HODE/13(S)-HODE -> PPARG (phosphorylation)
* the complex of PPARG + RXRA/RXRG => SCD/SCD5; NR1H3; SLC27A4; CD36; LPL; ACSL6 group; CPT1A/CPT1B; ANGPTL4; PLIN1/PLIN2; 104304958 [FABP4]; ADIPOQ; SORBS1; 104296583 [MMP1]; PCK1; 104306796 [AQP7]; GK

Genes
* CD36 (104299822): platelet glycoprotein 4 [K06259]
* SLC27A4 (104296381): LOW QUALITY PROTEIN: long-chain fatty acid transport protein 4 [K08745; EC 6.2.1.-]
* 104298809: very long-chain acyl-CoA synthetase-like [K08746; EC 6.2.1.-, 6.2.1.3]
* 104300991: long-chain fatty acid transport protein 6-like [K08749]
* FABP1 (104306860): fatty acid-binding protein, liver [K08750]
* FABP2 (104310345): fatty acid-binding protein, intestinal [K08751]
* FABP3 (104306449): fatty acid-binding protein, heart [K08752]
* 104304958: fatty acid-binding protein, adipocyte-like [K08753]
* FABP5 (104304986): putative fatty acid-binding protein 5-like protein 3 [K08754]
* FABP6 (104303958): gastrotropin [K08755]
* FABP7 (104308345): fatty acid-binding protein, brain [K08756]
* PPARA (104306208): peroxisome proliferator-activated receptor alpha isoform X1 [K07294]
* RXRA (104306479): retinoic acid receptor RXR-alpha isoform X1 [K08524]
* RXRG (104301541): retinoic acid receptor RXR-gamma [K08526]
* PPARD (104305340): peroxisome proliferator-activated receptor delta isoform X1 [K04504]
* PPARG (104301898): peroxisome proliferator-activated receptor gamma [K08530]
* HMGCS2 (104298217): hydroxymethylglutaryl-CoA synthase, mitochondrial [K01641; EC 2.3.3.10]
* HMGCS1 (104299229): hydroxymethylglutaryl-CoA synthase, cytoplasmic [K01641; EC 2.3.3.10]
* PLTP (104301474): phospholipid transfer protein [K08761]
* ME1 (104308108): NADP-dependent malic enzyme [K00029; EC 1.1.1.40]
* ME3 (104309345): NADP-dependent malic enzyme, mitochondrial [K00029; EC 1.1.1.40]
* FADS2 (104304413): fatty acid desaturase 2 [K10226; EC 1.14.19.3]
* SCD (104297698): acyl-CoA desaturase [K00507; EC 1.14.19.1]
* SCD5 (104300805): stearoyl-CoA desaturase 5 [K00507; EC 1.14.19.1]
* 104303479: cholesterol 7-alpha-monooxygenase [K00489; EC 1.14.14.23]
* 104298110: 5-beta-cholestane-3-alpha,7-alpha-diol 12-alpha-hydroxylase [K07431; EC 1.14.14.139]
* NR1H3 (104297430): oxysterols receptor LXR-alpha [K08536]
* DBI (104303735): acyl-CoA-binding protein [K08762]
* LPL (104305775): lipoprotein lipase [K01059; EC 3.1.1.34]
* ACSL6 (104297029): long-chain-fatty-acid--CoA ligase 6 isoform X1 [K01897; EC 6.2.1.3]
* ACSL3 (104297641): long-chain-fatty-acid--CoA ligase 3 [K01897; EC 6.2.1.3]
* ACSL4 (104299564): long-chain-fatty-acid--CoA ligase 4 isoform X1 [K01897; EC 6.2.1.3]
* ACSL5 (104307121): long-chain-fatty-acid--CoA ligase 5 [K01897; EC 6.2.1.3]
* ACSL1 (104309541): LOW QUALITY PROTEIN: long-chain-fatty-acid--CoA ligase 1 [K01897; EC 6.2.1.3]
* ACSBG1 (104297728): long-chain-fatty-acid--CoA ligase ACSBG1 [K15013; EC 6.2.1.3]
* ACSBG2 (104309488): long-chain-fatty-acid--CoA ligase ACSBG2 [K15013; EC 6.2.1.3]
* EHHADH (104305530): peroxisomal bifunctional enzyme [K07514; EC 4.2.1.17, 1.1.1.35, 5.3.3.8]
* ACAA1 (104298978): 3-ketoacyl-CoA thiolase, peroxisomal [K07513; EC 2.3.1.16]
* SCP2 (104307052): non-specific lipid-transfer protein [K08764; EC 2.3.1.176]
* ACOX1 (104298018): peroxisomal acyl-coenzyme A oxidase 1 [K00232; EC 1.3.3.6]
* ACOX3 (104307934): peroxisomal acyl-coenzyme A oxidase 3 [K00232; EC 1.3.3.6]
* ACOX2 (104305103): peroxisomal acyl-coenzyme A oxidase 2 [K10214; EC 1.17.99.3]
* CPT1A (104299083): carnitine O-palmitoyltransferase 1, liver isoform-like [K08765; EC 2.3.1.21]
* CPT1B (104302602): carnitine O-palmitoyltransferase 1, muscle isoform-like [K19523; EC 2.3.1.21]
* CPT2 (104307049): carnitine O-palmitoyltransferase 2, mitochondrial [K08766; EC 2.3.1.21]
* ACADL (104298416): long-chain specific acyl-CoA dehydrogenase, mitochondrial [K00255; EC 1.3.8.8]
* ACADM (104309388): medium-chain specific acyl-CoA dehydrogenase, mitochondrial [K00249; EC 1.3.8.7]
* ANGPTL4 (104308572): angiopoietin-related protein 4 [K08767]
* SORBS1 (104297761): sorbin and SH3 domain-containing protein 1 [K06086]
* PLIN1 (104303296): LOW QUALITY PROTEIN: perilipin-1 [K08768]
* PLIN2 (104302487): perilipin-2 isoform X1 [K17284]
* ADIPOQ (104304079): adiponectin-like [K07296]
* 104296583: interstitial collagenase-like [K01388; EC 3.4.24.7]
* ILK (104302339): integrin-linked protein kinase [K06272; EC 2.7.11.1]
* PDPK1 (104298820): 3-phosphoinositide-dependent protein kinase 1 [K06276; EC 2.7.11.1]
* PCK1 (104302647): phosphoenolpyruvate carboxykinase, cytosolic [GTP] [K01596; EC 4.1.1.32]
* GK (104306055): glycerol kinase [K00864; EC 2.7.1.30]
* 104306796: LOW QUALITY PROTEIN: aquaporin-7-like [K08771]

Compounds on the reference map, across all species
Leukotriene B4; 13(S)-HODE; 9(S)-HODE; 8(S)-HETE; 9-cis-Retinoic acid

Related pathways
* Fatty acid degradation; Primary bile acid biosynthesis; Glycerophospholipid metabolism; Adipocytokine signaling pathway
